# Nitrotoluene degradation - Aquirufa nivalisilvae
KEGG pathway psez00633
Organism: Aquirufa nivalisilvae (Prokaryotes > Bacteria > Bacteroidota > Aquirufa)
Derived from the reference map by orthology, which does not show that the pathway is active here.
Class: Metabolism > Xenobiotics biodegradation and metabolism

Reactions
Trinitrotoluene => 4-Hydroxylamino-2,6-dinitrotoluene. Trinitrotoluene + 2 NADPH + 2 H+ <=> 4-Hydroxylamino-2,6-dinitrotoluene + 2 NADP+ + H2O (R08014, EC 1.-.-.-). Catalysed by N-ethylmaleimide reductase: nemA (HME7025_00916).
Trinitrotoluene => 4-Hydroxylamino-2,6-dinitrotoluene. Trinitrotoluene + 2 NADH + 2 H+ <=> 4-Hydroxylamino-2,6-dinitrotoluene + 2 NAD+ + H2O (R08017, EC 1.-.-.-). Catalysed by N-ethylmaleimide reductase: nemA.
Trinitrotoluene => 2-Hydroxylamino-4,6-dinitrotoluene. Trinitrotoluene + 2 NADH + 2 H+ <=> 2-Hydroxylamino-4,6-dinitrotoluene + 2 NAD+ + H2O (R08042, EC 1.-.-.-). Catalysed by N-ethylmaleimide reductase: nemA.
